Organism: Oceanithermus profundus DSM 14977. Proteins placed by automatic annotation (unreviewed entries).

Member: anhydro-N-acetylmuramic acid kinase (EC 2.7.1.170). Genes: anmK (Ocepr_0414, E4U6T0)
  1,6-anhydro-N-acetyl-beta-muramate + ATP + H2O = N-acetyl-D-muramate 6-phosphate + ADP + H(+) [RHEA:24952]

Pathway: 1,6-anhydro-N-acetylmuramate degradation (amino-sugar metabolism) in Oceanithermus profundus DSM 14977.
